Glycolysis in Flexistipes sinusarabici DSM 4947

Class: Carbohydrate degradation. Proteins placed by automatic annotation (unreviewed entries).

Sub-pathway: D-glyceraldehyde 3-phosphate and glycerone phosphate from D-glucose
Step 2 of 4: glucose-6-phosphate isomerase (EC 5.3.1.9). Genes: pgi (Flexsi_0966, F8E5C9)
  alpha-D-glucose 6-phosphate = beta-D-fructose 6-phosphate [RHEA:11816]
Step 3 of 4: 6-phosphofructokinase (EC 2.7.1.11). Genes: pfkA (Flexsi_1085, F8E634)
  beta-D-fructose 6-phosphate + ATP = beta-D-fructose 1,6-bisphosphate + ADP + H(+) [RHEA:16109]

Sub-pathway: D-glyceraldehyde 3-phosphate from glycerone phosphate
Step 1 of 1: triose-phosphate isomerase (EC 5.3.1.1). Genes: tpiA (Flexsi_1771, F8EA00)
  D-glyceraldehyde 3-phosphate = dihydroxyacetone phosphate [RHEA:18585]

Sub-pathway: pyruvate from D-glyceraldehyde 3-phosphate
Step 2 of 5: phosphoglycerate kinase (EC 2.7.2.3). Genes: pgk (Flexsi_0791, F8E4H5)
  (2R)-3-phosphoglycerate + ATP = (2R)-3-phospho-glyceroyl phosphate + ADP [RHEA:14801]
Step 3 of 5: phosphoglycerate mutase (2,3-diphosphoglycerate-dependent) (EC 5.4.2.11); phosphoglycerate mutase (2,3-diphosphoglycerate-independent) (EC 5.4.2.12). Genes: gpmI (Flexsi_0788, F8E4H2)
  (2R)-2-phosphoglycerate = (2R)-3-phosphoglycerate [RHEA:15901]
Step 4 of 5: phosphopyruvate hydratase (EC 4.2.1.11). Genes: eno (Flexsi_1172, F8E6J0)
  (2R)-2-phosphoglycerate = phosphoenolpyruvate + H2O [RHEA:10164]
Step 5 of 5: pyruvate kinase (EC 2.7.1.40). Genes: Flexsi_2314 (F8E6N8)
  pyruvate + ATP = phosphoenolpyruvate + ADP + H(+) [RHEA:18157]
